NAD Metabolism in Paenarthrobacter aurescens TC1
Subsystem of EMBL GEMs Paenarthrobacter aurescens TC1, a genome-scale metabolic model of Paenarthrobacter aurescens TC1. It holds 3 reactions and 1 gene.
The model file names no subsystems; reactions are grouped by the subsystem or pathway that their identifiers have in BiGG, VMH, KEGG or MetaCyc, so a group may be only a fragment of its pathway.

reaction | equation | compartment | EC | gene rule | PMID
Nicotinamide ribonucleotide phosphohydrolase | H2O + NMN → Phosphate + N Ribosylnicotinamide C11H15N2O5 | cytosol | 3.1.3.5 | WP_011777023.1 | -
Nucleotide phosphatase | H+ + Nicotinate + Alpha-D-Ribose 1-phosphate → Phosphate + Nicotinate D-ribonucleoside | cytosol | 2.4.2.1 | - | -
Nicotinate D-ribonucleotide synthase (ATP) | ATP + Nicotinate D-ribonucleoside → ADP + H+ + Nicotinate D-ribonucleotide | cytosol | 2.7.1.173 | WP_011777023.1 | -